Organism: Savagea serpentis. Proteins placed by automatic annotation (unreviewed entries).

Member: pyridoxal 5'-phosphate synthase (glutamine hydrolyzing) (EC 4.3.3.6). Genes: pdxS (IRY55_09525, A0A8J7G564)
  aldehydo-D-ribose 5-phosphate + D-glyceraldehyde 3-phosphate + L-glutamine = pyridoxal 5'-phosphate + L-glutamate + phosphate + 3 H2O + H(+) [RHEA:31507]

Pathway: pyridoxal 5'-phosphate biosynthesis (cofactor biosynthesis) in Savagea serpentis.
